Organism: Pueribacillus theae. Proteins placed by automatic annotation (unreviewed entries).

Sub-pathway: L-serine from 3-phospho-D-glycerate
Step 1 of 3: phosphoglycerate dehydrogenase (EC 1.1.1.95); 2-oxoglutarate reductase (EC 1.1.1.399). Genes: DCC39_06275 (A0A2U1K5C5)
  (2R)-3-phosphoglycerate + NAD(+) = 3-phosphooxypyruvate + NADH + H(+) [RHEA:12641]
  (R)-2-hydroxyglutarate + NAD(+) = 2-oxoglutarate + NADH + H(+) [RHEA:49612]
Step 2 of 3: phosphoserine transaminase (EC 2.6.1.52). Genes: serC (DCC39_09180, A0A2U1K309)
  O-phospho-L-serine + 2-oxoglutarate = 3-phosphooxypyruvate + L-glutamate [RHEA:14329]
  4-(phosphooxy)-L-threonine + 2-oxoglutarate = (R)-3-hydroxy-2-oxo-4-phosphooxybutanoate + L-glutamate [RHEA:16573]

Pathway: L-serine biosynthesis (amino-acid biosynthesis) in Pueribacillus theae.
